A KEGG organism pathway
Organism: Streptomyces cyaneofuscatus (Prokaryotes > Bacteria > Actinomycetota > Streptomyces)
Projected from a reference pathway through KEGG orthologs, so not all of it need apply to this organism.

[Reaction sequence 1 (genes listed for only part of it)]
(1) Phenylacetic acid => Phenylacetyl-CoA. ATP + Phenylacetic acid + CoA <=> AMP + Diphosphate + Phenylacetyl-CoA (R02539, EC 6.2.1.30). Catalysed by phenylacetate-CoA ligase: paaK (R2B67_35145).
(2) Phenylacetyl-CoA => 2-(1,2-Epoxy-1,2-dihydrophenyl)acetyl-CoA. Phenylacetyl-CoA + Oxygen + NADPH + H+ <=> 2-(1,2-Epoxy-1,2-dihydrophenyl)acetyl-CoA + H2O + NADP+ (R09838, EC 1.14.13.149). Catalysed by ring-1,2-phenylacetyl-CoA epoxidase subunit PaaA: paaA (R2B67_18210); ring-1,2-phenylacetyl-CoA epoxidase subunit PaaB: paaB (R2B67_18205); ring-1,2-phenylacetyl-CoA epoxidase subunit PaaC: paaC (R2B67_18200); ring-1,2-phenylacetyl-CoA epoxidase subunit PaaD: paaD (R2B67_18195); ring-1,2-phenylacetyl-CoA epoxidase subunit PaaE: R2B67_18190.
(3) 2-(1,2-Epoxy-1,2-dihydrophenyl)acetyl-CoA <=> 2-Oxepin-2(3H)-ylideneacetyl-CoA (R09837, EC 5.3.3.18). Catalysed by 2-(1,2-epoxy-1,2-dihydrophenyl)acetyl-CoA isomerase: R2B67_10965, R2B67_14330.
(4) 2-Oxepin-2(3H)-ylideneacetyl-CoA => 3-Oxo-5,6-dehydrosuberyl-CoA semialdehyde. Reaction R09836. No gene is listed for this step.
(5) 3-Oxo-5,6-dehydrosuberyl-CoA semialdehyde => 3-Oxo-5,6-dehydrosuberyl-CoA. Reaction R09820. No gene is listed for this step.
(6) 3-Oxo-5,6-dehydrosuberyl-CoA => 5-Carboxy-2-pentenoyl-CoA. 3-Oxo-5,6-dehydrosuberyl-CoA + CoA <=> 5-Carboxy-2-pentenoyl-CoA + Acetyl-CoA (R09839, EC 2.3.1.223). Catalysed by 2-(1,2-epoxy-1,2-dihydrophenyl)acetyl-CoA isomerase: R2B67_10965, R2B67_14330.
(7) 5-Carboxy-2-pentenoyl-CoA => (3S)-3-Hydroxyadipyl-CoA. 5-Carboxy-2-pentenoyl-CoA + H2O <=> (3S)-3-Hydroxyadipyl-CoA (R06942, EC 4.2.1.17). Catalysed by enoyl-CoA hydratase: R2B67_04725, R2B67_09275.
(8) (3S)-3-Hydroxyadipyl-CoA => 3-Oxoadipyl-CoA. (3S)-3-Hydroxyadipyl-CoA + NAD+ <=> 3-Oxoadipyl-CoA + NADH + H+ (R06941, EC 1.1.1.157). Catalysed by 3-hydroxybutyryl-CoA dehydrogenase: R2B67_04470, R2B67_05505, R2B67_09705, R2B67_30710, R2B67_34760.
(9) 3-Oxoadipyl-CoA => Succinyl-CoA. Reaction R00829. No gene is listed for this step.

[Reaction sequence 2 (genes listed for only part of it)]
(1) trans-Cinnamate => cis-3-(3-Carboxyethenyl)-3,5-cyclohexadiene-1,2-diol. trans-Cinnamate + Oxygen + NADH + H+ <=> cis-3-(3-Carboxyethenyl)-3,5-cyclohexadiene-1,2-diol + NAD+ (R06783, EC 1.14.12.19). Catalysed by 3-phenylpropionate/trans-cinnamate dioxygenase ferredoxin reductase component: R2B67_26035, R2B67_27985; 3-phenylpropionate/trans-cinnamate dioxygenase ferredoxin component: R2B67_28960.
(2) cis-3-(3-Carboxyethenyl)-3,5-cyclohexadiene-1,2-diol => trans-2,3-Dihydroxycinnamate. Reaction R06785. No gene is listed for this step.
(3) From the substrate of step 1: trans-Cinnamate => trans-3-Hydroxycinnamate. Reaction R06781. No gene is listed for this step.
(4) trans-3-Hydroxycinnamate => trans-2,3-Dihydroxycinnamate. trans-3-Hydroxycinnamate + Oxygen + NADH + H+ <=> trans-2,3-Dihydroxycinnamate + H2O + NAD+ (R06787, EC 1.14.13.127). Catalysed by 3-(3-hydroxy-phenyl)propionate hydroxylase: R2B67_01945, R2B67_07480.
(5) trans-2,3-Dihydroxycinnamate => 2-Hydroxy-6-ketononatrienedioate. Reaction R06788. No gene is listed for this step.
(6) 2-Hydroxy-6-ketononatrienedioate => 2-Hydroxy-2,4-pentadienoate. Reaction R06789. No gene is listed for this step.
(7) 2-Hydroxy-2,4-pentadienoate => 4-Hydroxy-2-oxopentanoate. 2-Hydroxy-2,4-pentadienoate + H2O <=> 4-Hydroxy-2-oxopentanoate (R02601, EC 4.2.1.80). Catalysed by 2-keto-4-pentenoate hydratase: mhpD (R2B67_01915).
(8) 4-Hydroxy-2-oxopentanoate => Acetaldehyde. Acetaldehyde + Pyruvate <=> 4-Hydroxy-2-oxopentanoate (R00750, EC 4.1.3.39). Catalysed by 4-hydroxy 2-oxovalerate aldolase: dmpG (R2B67_01905), R2B67_33980.
(9) Acetaldehyde <=> Acetyl-CoA. Acetaldehyde + CoA + NAD+ <=> Acetyl-CoA + NADH + H+ (R00228, EC 1.2.1.10). Catalysed by acetaldehyde dehydrogenase: R2B67_01910.

[Further reactions]
* 3-(3-Hydroxyphenyl)propanoic acid => 3-(2,3-Dihydroxyphenyl)propanoate. 3-(3-Hydroxyphenyl)propanoic acid + Oxygen + NADH + H+ <=> 3-(2,3-Dihydroxyphenyl)propanoate + H2O + NAD+ (R06786, EC 1.14.13.127). Catalysed by 3-(3-hydroxy-phenyl)propionate hydroxylase: R2B67_01945, R2B67_07480.
* Phenylpropanoate => cis-3-(Carboxy-ethyl)-3,5-cyclo-hexadiene-1,2-diol. Phenylpropanoate + Oxygen + NADH + H+ <=> cis-3-(Carboxy-ethyl)-3,5-cyclo-hexadiene-1,2-diol + NAD+ (R06782, EC 1.14.12.19). Catalysed by 3-phenylpropionate/trans-cinnamate dioxygenase ferredoxin reductase component: R2B67_26035, R2B67_27985; 3-phenylpropionate/trans-cinnamate dioxygenase ferredoxin component: R2B67_28960.
* Phenylpyruvate <=> L-Phenylalanine. L-Phenylalanine + 2-Oxoglutarate <=> Phenylpyruvate + L-Glutamate (R00694, EC 2.6.1.1, 2.6.1.9). Catalysed by aspartate aminotransferase: R2B67_13570; histidinol-phosphate aminotransferase: hisC (R2B67_17640), R2B67_28265, cobC (R2B67_29215).
* Phenylpyruvate => 2-Hydroxyphenylacetate. Phenylpyruvate + Oxygen <=> 2-Hydroxyphenylacetate + CO2 (R01372, EC 1.13.11.27). Catalysed by 4-hydroxyphenylpyruvate dioxygenase: hppD (R2B67_23165).
* 2-Phenylacetamide => Phenylacetic acid. 2-Phenylacetamide + H2O <=> Phenylacetic acid + Ammonia (R02540, EC 3.5.1.4). Catalysed by amidase: R2B67_04780, R2B67_16350.
* L-Phenylalanine => 2-Phenylacetamide. L-Phenylalanine + Oxygen <=> 2-Phenylacetamide + CO2 (R00698, EC 1.11.1.21). Catalysed by catalase-peroxidase: katG (R2B67_32910).
* Phenylethyl alcohol <=> Phenylacetaldehyde. Phenylethyl alcohol + NAD+ <=> Phenylacetaldehyde + NADH + H+ (R02611, EC 1.1.1.90). Catalysed by aryl-alcohol dehydrogenase: R2B67_00660.

This pathway is Phenylalanine metabolism - Streptomyces cyaneofuscatus.
KEGG pathway scye00360
Class: Metabolism > Amino acid metabolism
